Chorismate biosynthesis in Pseudomonas kielensis

Class: Metabolic intermediate biosynthesis. Proteins placed by automatic annotation (unreviewed entries).

Sub-pathway: chorismate from D-erythrose 4-phosphate and phosphoenolpyruvate
Step 1 of 7: 3-deoxy-7-phosphoheptulonate synthase (EC 2.5.1.54). Genes: H7995_17470 (A0A7X1GFV3), H7995_22270 (A0A7X1GHG2)
  D-erythrose 4-phosphate + phosphoenolpyruvate + H2O = 7-phospho-2-dehydro-3-deoxy-D-arabino-heptonate + phosphate [RHEA:14717]
Step 2 of 7: 3-dehydroquinate synthase (EC 4.2.3.4). Genes: aroB (H7995_08830, A0A7X1GD78)
  7-phospho-2-dehydro-3-deoxy-D-arabino-heptonate = 3-dehydroquinate + phosphate [RHEA:21968]
Step 3 of 7: 3-dehydroquinate dehydratase (EC 4.2.1.10). Genes: aroQ (H7995_00550, A0A7X1G9H4)
  3-dehydroquinate = 3-dehydroshikimate + H2O [RHEA:21096]
Step 4 of 7: shikimate dehydrogenase (NADP(+)) (EC 1.1.1.25). Genes: aroE (H7995_18495, A0A7X1GG22)
  shikimate + NADP(+) = 3-dehydroshikimate + NADPH + H(+) [RHEA:17737]
Step 5 of 7: shikimate kinase (EC 2.7.1.71). Genes: aroK (H7995_08825, A0A7X1GCG0)
  shikimate + ATP = 3-phosphoshikimate + ADP + H(+) [RHEA:13121]
Step 6 of 7: 3-phosphoshikimate 1-carboxyvinyltransferase (EC 2.5.1.19). Genes: aroA (H7995_24580, A0A7X1GK11)
  3-phosphoshikimate + phosphoenolpyruvate = 5-O-(1-carboxyvinyl)-3-phosphoshikimate + phosphate [RHEA:21256]
Step 7 of 7: chorismate synthase (EC 4.2.3.5). Genes: aroC (H7995_20000, A0A7X1GGS8)
  5-O-(1-carboxyvinyl)-3-phosphoshikimate = chorismate + phosphate [RHEA:21020]
